A KEGG organism pathway
Organism: Enterococcus devriesei (Prokaryotes > Bacteria > Bacilli > Enterococcus)
Projected from a reference pathway through KEGG orthologs, so not all of it need apply to this organism.
Only part of this genome's gene assignments is listed here.

## Reactions
- L-Tyrosine <=> 3-(4-Hydroxyphenyl)pyruvate. L-Tyrosine + 2-Oxoglutarate <=> 3-(4-Hydroxyphenyl)pyruvate + L-Glutamate (R00734, EC 2.6.1.9). Catalysed by histidinol-phosphate aminotransferase: hisC (AAEO79_03320).
- Prephenate => 3-(4-Hydroxyphenyl)pyruvate. Prephenate + NAD+ <=> 3-(4-Hydroxyphenyl)pyruvate + CO2 + NADH + H+ (R01728, EC 1.3.1.12). Catalysed by prephenate dehydrogenase: AAEO79_06735.

This pathway is Novobiocin biosynthesis - Enterococcus devriesei.
KEGG pathway ede00401
Class: Metabolism > Biosynthesis of other secondary metabolites
